Organism: Schistosoma japonicum. Proteins placed by automatic annotation (unreviewed entries).

Sub-pathway: alpha-D-mannose 1-phosphate from D-fructose 6-phosphate
Step 1 of 2: mannose-6-phosphate isomerase (EC 5.3.1.8). Genes: Mpi (C1LFU1), Q5BWD9, EWB00_007059 (A0A4Z2DTU1)
  D-mannose 6-phosphate = D-fructose 6-phosphate [RHEA:12356]
Step 2 of 2: phosphomannomutase (EC 5.4.2.8). Genes: Pmm2 (C1LFN5), Q5BZQ8, Q5DGR0, Q5DHS3, EWB00_001070 (A0A4Z2DH23)
  alpha-D-mannose 1-phosphate = D-mannose 6-phosphate [RHEA:11140]

Not placed at a step:
Other members. Genes: C1LER1, Q5C0D1, EWB00_002223 (A0A4Z2DCY6)

Pathway: GDP-alpha-D-mannose biosynthesis (nucleotide-sugar biosynthesis) in Schistosoma japonicum.
